Organism: Lentzea alba. Proteins placed by automatic annotation (unreviewed entries).

Sub-pathway: menaquinol from 1,4-dihydroxy-2-naphthoate
Step 1 of 2: 1,4-dihydroxy-2-naphthoate polyprenyltransferase (EC 2.5.1.74). Genes: menA (G7043_07540, A0A7C9VW26)
  an all-trans-polyprenyl diphosphate + 1,4-dihydroxy-2-naphthoate + H(+) = a 2-demethylmenaquinol + CO2 + diphosphate [RHEA:26478]
Step 2 of 2: demethylmenaquinone methyltransferase (EC 2.1.1.163). Genes: menG (G7043_07445, A0A7C9VWD3)
  a 2-demethylmenaquinol + S-adenosyl-L-methionine = a menaquinol + S-adenosyl-L-homocysteine + H(+) [RHEA:42640]

Not placed at a step:
Member: o-succinylbenzoate synthase (EC 4.2.1.113). Genes: menC (G7043_10570, A0A7C9RPM8)
  (1R,6R)-6-hydroxy-2-succinyl-cyclohexa-2,4-diene-1-carboxylate = 2-succinylbenzoate + H2O [RHEA:10196]
Member: 2-succinyl-5-enolpyruvyl-6-hydroxy-3-cyclohexene-1-carboxylic-acid synthase (EC 2.2.1.9). Genes: menD (G7043_07515, A0A7C9VL71)
  isochorismate + 2-oxoglutarate + H(+) = 5-enolpyruvoyl-6-hydroxy-2-succinyl-cyclohex-3-ene-1-carboxylate + CO2 [RHEA:25593]
Member: 1,4-dihydroxy-2-naphthoyl-CoA synthase (EC 4.1.3.36). Genes: menB (G7043_07525, A0A7C9VR90)
  2-succinylbenzoyl-CoA + H(+) = 1,4-dihydroxy-2-naphthoyl-CoA + H2O [RHEA:26562]
Other members. Genes: menC (G7043_46600, A0A7C9S1R3), menC (G7043_36960, A0A7C9W4E8)

Pathway: menaquinone biosynthesis (quinol/quinone metabolism) in Lentzea alba.
